A KEGG organism pathway
Organism: Tenacibaculum singaporense (Prokaryotes > Bacteria > Bacteroidota > Tenacibaculum)
The steps and any description are KEGG's general ones. This genome's genes are matched to them by orthology.

## Genes
D6T69_12590: endonuclease III [K10773; EC 3.2.2.-, 4.2.99.18]
D6T69_12115: uracil-DNA glycosylase [K03648; EC 3.2.2.27]
mutY (D6T69_02085): A/G-specific adenine glycosylase [K03575; EC 3.2.2.31]
D6T69_15485: DNA-3-methyladenine glycosylase I [K01246; EC 3.2.2.20]
xth (D6T69_03190): exodeoxyribonuclease III [K01142; EC 3.1.11.2]
polA (D6T69_03415): DNA polymerase I [K02335; EC 2.7.7.7]
recJ (D6T69_01375): single-stranded-DNA-specific exonuclease RecJ [K07462; EC 3.1.-.-]
ligA (D6T69_12025): NAD-dependent DNA ligase LigA [K01972; EC 6.5.1.2]

The pathway described above: Base excision repair - Tenacibaculum singaporense
KEGG pathway tsig03410
Class: Genetic Information Processing > Replication and repair
